Guanine degradation in Oceanithermus profundus DSM 14977

Class: Purine metabolism. Proteins placed by automatic annotation (unreviewed entries).

Sub-pathway: xanthine from guanine
Step 1 of 1: guanine deaminase (EC 3.5.4.3). Genes: Ocepr_0908 (E4U4G2)
  guanine + H2O + H(+) = xanthine + NH4(+) [RHEA:14665]
